Coumarin biosynthesis (via 2-coumarate)

Organism: Gossypium raimondii
Source: Plant Reactome R-GRA-1119284; GO: coumarin biosynthetic process (GO:0009805)

Inferred computationally, by protein orthology, from the curated rice pathway; names of forms and residue numbers follow that pathway's proteins.

Parent pathway: Secondary metabolism

Steps:

Step 1. coumarinic acid-beta-D-glucoside+H2O->coumarinate+beta-D-glucose
Inputs: coumarinic acid-beta-D-glucoside + H2O
Outputs: coumarinate + beta-D-glucose
Location: cytosol
Catalysed by: LOC105798640, beta-glucosidase activity (EC 3.2.1.21)
Where:
  coumarinic acid-beta-D-glucoside = 2-(beta-D-glucosyloxy)-cis-cinnamic acid
  coumarinate = 2-(beta-D-glucosyloxy)-cis-cinnamate
  beta-D-glucose = D-glucopyranose

Members (1): LOC105798640